UDP-alpha-D-glucuronate biosynthesis in Allokutzneria albata

Class: Nucleotide-sugar biosynthesis. Proteins placed by automatic annotation (unreviewed entries).

Sub-pathway: UDP-alpha-D-glucuronate from UDP-alpha-D-glucose
Step 1 of 1: UDP-glucose 6-dehydrogenase (EC 1.1.1.22). Genes: SAMN04489726_5821 (A0A1H0A180)
  UDP-alpha-D-glucose + 2 NAD(+) + H2O = UDP-alpha-D-glucuronate + 2 NADH + 3 H(+) [RHEA:23596]
